One subsystem of Path2Models BMID000000140658, a genome-scale metabolic model of Plasmodium vivax (strain Salvador I): 3 reactions and 6 genes.
The model assigns no subsystems; reactions are grouped by the KEGG pathway of their KEGG reaction, so a group may be only a fragment of its pathway. Arrows are two-way because the pipeline did not curate directions.

1. R05916_c, EC 2.4.1.198
   UDP + MNXM9315 ⇌ UDP-N-acetyl-alpha-D-glucosamine(2-) + a 1-phosphatidyl-1D-myo-inositol  (intracellular)
   Genes: PVX_114070 or PVX_086955 or PVX_098990 or PVX_111105
   KEGG R05916

2. R05919_c
   Dolichyl phosphate + MNXM9293 ⇌ Dolichyl phosphate D-mannose + MNXM9282  (intracellular)
   Genes: PVX_084575
   KEGG R05919

3. R05922_c, EC 2.4.1.-
   Dolichyl phosphate D-mannose + MNXM9301 ⇌ MNXM7903 + Dolichyl phosphate  (intracellular)
   Genes: PVX_082980
   KEGG R05922

Genes: PVX_114070, PVX_086955, PVX_098990, PVX_111105, PVX_084575, PVX_082980

Subsystem: Glycosylphosphatidylinositol(GPI)-anchor biosynthesis